Pathway: Phenylalanine metabolism - Paenibacillus macerans
KEGG pathway pmae00360
Organism: Paenibacillus macerans (Prokaryotes > Bacteria > Bacilli > Paenibacillus)
Derived from the reference map by orthology, which does not show that the pathway is active here.
Only part of this genome's gene assignments is listed here.
Class: Metabolism > Amino acid metabolism

Reactions:
  Phenylpyruvate <=> L-Phenylalanine. L-Phenylalanine + 2-Oxoglutarate <=> Phenylpyruvate + L-Glutamate (R00694, EC 2.6.1.9). Catalysed by histidinol-phosphate aminotransferase: hisC (LMZ02_24530).
  2-Phenylacetamide => Phenylacetic acid. 2-Phenylacetamide + H2O <=> Phenylacetic acid + Ammonia (R02540, EC 3.5.1.4). Catalysed by amidase: LMZ02_05590.
